Base excision repair - Cupriavidus pinatubonensis JMP134
KEGG pathway reu03410
Organism: Cupriavidus pinatubonensis JMP134 (Prokaryotes > Bacteria > Betaproteobacteria > Cupriavidus)
Projected from a reference pathway through KEGG orthologs, so not all of it need apply to this organism.
Class: Genetic Information Processing > Replication and repair

Base excision repair (BER) is the predominant DNA damage repair pathway for the processing of small base lesions, derived from oxidation and alkylation damages. BER is normally defined as DNA repair initiated by lesion-specific DNA glycosylases and completed by either of the two sub-pathways: short-patch BER where only one nucleotide is replaced and long-patch BER where 2-13 nucleotides are replaced. Each sub-pathway of BER relies on the formation of protein complexes that assemble at the site of the DNA lesion and facilitate repair in a coordinated fashion. This process of complex formation appears to provide an increase in specificity and efficiency to the BER pathway, thereby facilitating the maintenance of genome integrity by preventing the accumulation of highly toxic repair intermediates.

## Genes
* Reut_A1046: DNA-(apurinic or apyrimidinic site) lyase [K10773; EC 3.2.2.-, 4.2.99.18]
* Reut_A3028: Uracil-DNA glycosylase [K03648; EC 3.2.2.27]
* Reut_A0348: A/G-specific DNA-adenine glycosylase [K03575; EC 3.2.2.31]
* Reut_A0346: DNA-(apurinic or apyrimidinic site) lyase / Formamidopyrimidine-DNA glycosylase [K10563; EC 3.2.2.23, 4.2.99.18]
* Reut_A1123: HhH-GPD [K01247; EC 3.2.2.21]
* Reut_B5315: Transcriptional regulator Ada [K13529; EC 3.2.2.21]
* Reut_A3242: DNA-3-methyladenine glycosylase I [K01246; EC 3.2.2.20]
* Reut_B4482: G/U mismatch-specific uracil-DNA glycosylase [K03649; EC 3.2.2.28]
* Reut_A1937: Phage SPO1 DNA polymerase-related protein [K21929; EC 3.2.2.27]
* Reut_B4396: Phage SPO1 DNA polymerase-related protein [K21929; EC 3.2.2.27]
* Reut_A0194: AP endonuclease, family 1:Exodeoxyribonuclease III xth [K01142; EC 3.1.11.2]
* Reut_A1297: Exodeoxyribonuclease III [K01142; EC 3.1.11.2]
* Reut_A0873: DNA polymerase I [K02335; EC 2.7.7.7]
* Reut_A1074: exonuclease RecJ [K07462; EC 3.1.-.-]
* Reut_A1886: NAD-dependent DNA ligase [K01972; EC 6.5.1.2]
